L-valine biosynthesis in Flavobacterium gillisiae

Class: Amino-acid biosynthesis. Proteins placed by automatic annotation (unreviewed entries).

Sub-pathway: L-valine from pyruvate
Step 1 of 4: acetolactate synthase (EC 2.2.1.6). Genes: SAMN05443667_10561 (A0A1H4BSH4), SAMN05443667_10562 (A0A1H4BTD9)
  2 pyruvate + H(+) = (2S)-2-acetolactate + CO2 [RHEA:25249]
Step 3 of 4: dihydroxy-acid dehydratase (EC 4.2.1.9). Genes: ilvD (SAMN05443667_10560, A0A1H4BSF5)
  (2R)-2,3-dihydroxy-3-methylbutanoate = 3-methyl-2-oxobutanoate + H2O [RHEA:24809]
  (2R,3R)-2,3-dihydroxy-3-methylpentanoate = (S)-3-methyl-2-oxopentanoate + H2O [RHEA:27694]

Not placed at a step:
Other members. Genes: SAMN05443667_10563 (A0A1H4BSQ9)
